Organism: Perca flavescens. Proteins placed by automatic annotation (unreviewed entries).

Sub-pathway: L-kynurenine from L-tryptophan
Step 2 of 2: arylformamidase (EC 3.5.1.9). Genes: AFMID (EPR50_G00013700, A0A484DLM6)
  N-formyl-L-kynurenine + H2O = L-kynurenine + formate + H(+) [RHEA:13009]

Pathway: L-tryptophan degradation via kynurenine pathway (amino-acid degradation) in Perca flavescens.
